Arginine biosynthesis in Caproiciproducens NJN-50

Genome GCF_004103755.1 (Clostridia); 11 of 12 orthologous groups present.

- ArgA, N-acetylglutamate synthase (COG1246; EC 2.3.1.1): EQM14_RS02070 (WP_205703188.1, 152 aa), EQM14_RS10465 (WP_128742927.1, 151 aa)
  L-glutamate + acetyl-CoA = N-acetyl-L-glutamate + CoA + H(+)
- ArgJ, Glutamate N-acetyltransferase (ornithine transacetylase) (COG1364; EC 2.3.1.1;EC 2.3.1.35): EQM14_RS01345 (WP_128741266.1, 407 aa)
  L-glutamate + acetyl-CoA = N-acetyl-L-glutamate + CoA + H(+); N(2)-acetyl-L-ornithine + L-glutamate = N-acetyl-L-glutamate + L-ornithine
- ArgB, N-acetylglutamate kinase (COG0548; EC 2.7.2.8): EQM14_RS01350 (WP_128741267.1, 285 aa)
  N-acetyl-L-glutamate + ATP = N-acetyl-L-glutamyl 5-phosphate + ADP
- ArgC, N-acetyl-gamma-glutamylphosphate reductase (COG0002; EC 1.2.1.38): EQM14_RS01340 (WP_128741265.1, 344 aa)
  N-acetyl-L-glutamate 5-semialdehyde + phosphate + NADP(+) = N-acetyl-L-glutamyl 5-phosphate + NADPH + H(+)
- ArgD, Acetylornithine aminotransferase (COG4992; EC 2.6.1.11;EC 2.6.1.17): EQM14_RS01355 (WP_128741268.1, 393 aa)
  N(2)-acetyl-L-ornithine + 2-oxoglutarate = N-acetyl-L-glutamate 5-semialdehyde + L-glutamate; N-succinyl-(2S,6S)-2,6-diaminopimelate + 2-oxoglutarate = (S)-2-succinylamino-6-oxoheptanedioate + L-glutamate
- ArgE, Acetylornithine deacetylase (COG0624; EC 3.5.1.16): EQM14_RS00400 (WP_128741099.1, 465 aa), EQM14_RS03290 (WP_128744214.1, 391 aa), EQM14_RS04080 (WP_128741752.1, 459 aa), EQM14_RS09930 (WP_128742782.1, 467 aa)
  N(2)-acetyl-L-ornithine + H2O = L-ornithine + acetate
- CarA, Carbamoylphosphate synthase small subunit (COG0505; EC 6.3.5.5): EQM14_RS07960 (WP_128744283.1, 358 aa)
  hydrogencarbonate + L-glutamine + 2 ATP + H2O = carbamoyl phosphate + L-glutamate + 2 ADP + phosphate + 2 H(+)
- CarB, Carbamoylphosphate synthase large subunit (COG0458; EC 6.3.5.5): EQM14_RS07955 (WP_128742444.1, 1072 aa)
  hydrogencarbonate + L-glutamine + 2 ATP + H2O = carbamoyl phosphate + L-glutamate + 2 ADP + phosphate + 2 H(+)
- ArgF, Ornithine carbamoyltransferase (COG0078; EC 2.1.3.3): EQM14_RS01360 (WP_128741269.1, 301 aa)
  carbamoyl phosphate + L-ornithine = L-citrulline + phosphate + H(+)
- ArgG, Argininosuccinate synthase (COG0137; EC 6.3.4.5): EQM14_RS01330 (WP_128741263.1, 404 aa)
  L-citrulline + L-aspartate + ATP = 2-(N(omega)-L-arginino)succinate + AMP + diphosphate + H(+)
- ArgH, Argininosuccinate lyase (COG0165; EC 4.3.2.1): EQM14_RS01335 (WP_128741264.1, 461 aa)
  2-(N(omega)-L-arginino)succinate = fumarate + L-arginine
Not found in this genome: ArgD (COG0160)
